Polyprenyl Metabolism in Oceanibaculum pacificum MCCC 1A02656
Subsystem of EMBL GEMs Oceanibaculum pacificum MCCC 1A02656, a genome-scale metabolic model of Oceanibaculum pacificum MCCC 1A02656. It holds 3 reactions and 2 genes.
The model file names no subsystems; reactions are grouped by the subsystem or pathway that their identifiers have in BiGG, VMH, KEGG or MetaCyc, so a group may be only a fragment of its pathway.

reaction | equation | compartment | EC | gene rule | PMID
DPPS: Decaprenyl synthase | Farnesyl diphosphate + 7 Isopentenyl diphosphate → 7 Diphosphate + All trans Decaprenyl diphosphate | cytosol | 2.5.1.91 | WP_067557213.1 | -
UDPDPS: Undecaprenyl-diphosphate synthase | Isopentenyl diphosphate + All trans Decaprenyl diphosphate → Diphosphate + Undecaprenyl diphosphate | cytosol | - | WP_067557213.1 | -
MECDPDH: 2C-methyl-D-erythritol 2,4 cyclodiphosphate dehydratase | 2-C-methyl-D-erythritol 2,4-cyclodiphosphate + H+ → 1-hydroxy-2-methyl-2-(E)-butenyl 4-diphosphate + H2O | cytosol | - | WP_067551675.1 | -

Genes: WP_067557213.1, WP_067551675.1